Organism: Trifolium pratense
Source: MapMan bin assignment (PLAZA 5.0)

Sensing and signalling (3):
TPR.G33461, TPR.G26225, TPR.G13753

Heat (7):
TPR.G23991, TPR.G2025, TPR.G33426, TPR.G8088, TPR.G3148, TPR.G22138, TPR.G28568

Cold (12):
TPR.G16467, TPR.G19916, TPR.G25071, TPR.G17402, TPR.G21581, TPR.G25075, TPR.G17462, TPR.G25079, TPR.G10347, TPR.G25359, TPR.G9839, TPR.G25067

MapMan bin: External stimuli response > temperature
Identifier: 26.4
Parent bin: External stimuli response
Child terms with annotated genes: External stimuli response > temperature > sensing and signalling (3); External stimuli response > temperature > heat response (7); External stimuli response > temperature > cold response (12)
